Organism: Eucalyptus grandis
Source: MapMan bin assignment (MapMan 3, Phytozome 201)

Genes assigned to this bin (1):
- cholesterol

MapMan bin: lipid metabolism > 'exotics' (steroids, squalene etc)
Identifier: 11.8.1010
Parent bin: lipid metabolism > 'exotics'(steroids, squalene etc)
